Transport, Outer Membrane in Tsukamurella pulmonis DSM 44142
Subsystem of EMBL GEMs Tsukamurella pulmonis DSM 44142, a genome-scale metabolic model of Tsukamurella pulmonis DSM 44142. It holds 12 reactions and 2 genes.
The model file names no subsystems; reactions are grouped by the subsystem or pathway that their identifiers have in BiGG, VMH, KEGG or MetaCyc, so a group may be only a fragment of its pathway.

reaction | equation | compartment | EC | gene rule | PMID
3_4DHBZt2: 3,4DHBZt2 | 3,4-Dihydroxybenzoate [extracellular space] <-> 3,4-Dihydroxybenzoate [periplasm] | several | - | - | -
4HBALDtex: 4-hydroxybenzaldehyde transport via diffusion (extracellular to periplasm) | 4-Hydroxybenzaldehyde [extracellular space] <-> 4-Hydroxybenzaldehyde [periplasm] | several | - | - | -
ASO4tex: Arsenate transporter (extracellular to periplasm) | Arsenate [extracellular space] <-> Arsenate [periplasm] | several | - | - | -
CHOLS_ex: CHOLS LPAREN ex RPAREN | Choline sulfate [extracellular space] <-> Choline sulfate [periplasm] | several | - | WP_068566781.1 | -
DADNtex: Deoxyadenosine transport via diffusion (extracellular to periplasm) | Deoxyadenosine [extracellular space] <-> Deoxyadenosine [periplasm] | several | - | - | -
DCYTtex: Deoxycytidine transport via diffusion (extracellular to periplasm) | Deoxycytidine [extracellular space] <-> Deoxycytidine [periplasm] | several | - | - | -
HPAtex: 4-hydroxyphenylacetate transport via diffusion (extracellular to periplasm) | 4-Hydroxyphenylacetate [extracellular space] <-> 4-Hydroxyphenylacetate [periplasm] | several | - | WP_082756401.1 | -
INStex: Inosine transport via diffusion (extracellular to periplasm) | Inosine [extracellular space] <-> Inosine [periplasm] | several | - | - | -
PHEMEtiex: Protoheme transport irreversible out via diffusion (periplasm to extracellular) | Protoheme [periplasm] -> Protoheme [extracellular space] | several | - | - | -
SALCHS4FEtonex: Salmochelin S4 Fe III transport via ton system extracellular | H+ [periplasm] + Salmochelin-S4-Fe-III [extracellular space] -> H+ [cytosol] + Salmochelin-S4-Fe-III [periplasm] | several | - | - | -
TOLtex: Toluene  outer membrane porin transport | Toluene [extracellular space] <-> Toluene [periplasm] | several | - | - | -
URItex: Uridine transport via diffusion (extracellular to periplasm) | Uridine [extracellular space] <-> Uridine [periplasm] | several | - | - | -